# Photosynthesis > photophosphorylation > photosystem II > repair and reassembly cycle > protease (FtsH1/5)

Organism: Lotus japonicus
Source: MapMan bin assignment (PLAZA 5.0)

Genes assigned to this bin (1):
- Lj1g0006399

Identifier: 1.1.1.4.1
Parent bin: Photosynthesis > photophosphorylation > photosystem II > repair and reassembly cycle
